Organism: Planococcus donghaensis. Proteins placed by automatic annotation (unreviewed entries).

Other members. Genes: BCM40_08075 (A0A1C7EI64)

Pathway: dTDP-L-rhamnose biosynthesis (carbohydrate biosynthesis) in Planococcus donghaensis.
